DUMP biosynthesis in Tritrichomonas foetus

Class: Pyrimidine metabolism. Proteins placed by automatic annotation (unreviewed entries).

Sub-pathway: dUMP from dCTP (dUTP route)
Step 2 of 2: dUTP diphosphatase (EC 3.6.1.23). Genes: TRFO_39477 (A0A1J4J4P5)
  dUTP + H2O = dUMP + diphosphate + H(+) [RHEA:10248]
